Organism: Odontophorus gujanensis. Proteins placed by automatic annotation (unreviewed entries).

Sub-pathway: D-fructose 6-phosphate from N-acetylneuraminate
Step 4 of 5: N-acetylglucosamine-6-phosphate deacetylase (EC 3.5.1.25). Genes: Amdhd2 (ODOGUJ_R12397, A0A7K9YY66)
  N-acetyl-D-glucosamine 6-phosphate + H2O = D-glucosamine 6-phosphate + acetate [RHEA:22936]

Pathway: N-acetylneuraminate degradation (amino-sugar metabolism) in Odontophorus gujanensis.
